One subsystem of AGORA2 Marvinbryantia foexigens I 52 DSM 14469, a genome-scale metabolic model of Marvinbryantia foexigens I 52 DSM 14469, version 2.01: 9 reactions and 12 genes.
Reactions are grouped by the subsystem they have in other AGORA2 strains.

reaction | equation | compartment | EC | gene rule | PMID
anthranilate synthase | chorismate + L-glutamine => anthranilate + L-glutamate + H+ + Pyruvate | cytoplasm | 4.1.3.27 | 478749.5.2823_2.peg or 478749.5.2824_1.peg | -
anthranilate phosphoribosyltransferase | anthranilate + 5-Phospho-alpha-D-ribose 1-diphosphate => Diphosphate + N-(5-Phospho-D-ribosyl)anthranilate | cytoplasm | 2.4.2.18 | 478749.5.2822_5.peg | -
phosphoribosylanthranilate isomerase | N-(5-Phospho-D-ribosyl)anthranilate <=> 1-(2-Carboxyphenylamino)-1-deoxy-D-ribulose 5-phosphate | cytoplasm | 5.3.1.24 | 478749.5.2820_6.peg | -
indole-3-glycerol-phosphate synthase | 1-(2-Carboxyphenylamino)-1-deoxy-D-ribulose 5-phosphate + H+ => C-(3-Indolyl)-glycerol 3-phosphate + CO2 + H2O | cytoplasm | 4.1.1.48 | 478749.5.2821_9.peg | -
tryptophan synthase (indoleglycerol phosphate) | C-(3-Indolyl)-glycerol 3-phosphate + L-serine => Glyceraldehyde 3-phosphate + H2O + L-tryptophan | cytoplasm | 4.2.1.20 | 478749.5.2818_10.peg or 478749.5.2819_11.peg | -
tryptophan transaminase | 2-Oxoglutarate + L-tryptophan <=> L-glutamate + Indolepyruvate | cytoplasm | 2.6.1.27 | 478749.5.peg.4180 | -
tryptophan synthase (indoleglycerol phosphate) | C-(3-Indolyl)-glycerol 3-phosphate => Glyceraldehyde 3-phosphate + Indole | cytoplasm | 4.1.2.8, 4.2.1.20 | 478749.5.peg.2818 and 478749.5.peg.2819 | -
tryptophan synthase (indole) | Indole + L-serine => H2O + L-tryptophan | cytoplasm | 4.2.1.122, 4.2.1.20 | 478749.5.peg.2818 and 478749.5.peg.2819 | -
anthranilate synthase 2 | chorismate + Ammonium => anthranilate + H2O + H+ + Pyruvate | cytoplasm | 4.1.3.27 | 478749.5.peg.2823 and 478749.5.peg.2824 | -

Genes: 478749.5.2822_5.peg, 478749.5.2823_2.peg, 478749.5.2824_1.peg, 478749.5.peg.2823, 478749.5.peg.2824, 478749.5.2821_9.peg, 478749.5.2820_6.peg, 478749.5.2818_10.peg, 478749.5.2819_11.peg, 478749.5.peg.2818, 478749.5.peg.2819, 478749.5.peg.4180

Subsystem: Tryptophan metabolism